EMBL GEMs Nodosilinea nodulosa PCC 7104: Glycine, serine, alanine, and threonine metabolism
Organism: Nodosilinea nodulosa PCC 7104
3 reactions and 3 genes.
The model file names no subsystems; reactions are grouped by the subsystem or pathway that their identifiers have in BiGG, VMH, KEGG or MetaCyc, so a group may be only a fragment of its pathway.

reaction | equation | compartment | EC | gene rule | PMID
HSDx | L-Homoserine + Nicotinamide adenine dinucleotide <-> L-Aspartate 4-semialdehyde + H+ + Nicotinamide adenine dinucleotide - reduced | cytosol | 1.1.1.3 | WP_017296634.1 | -
THRA2i: L-allo-Threonine Aldolase | L-Allo-threonine -> Acetaldehyde + Glycine | cytosol | 4.1.2.5 | WP_017296855.1 or WP_017302462.1 | -
THRAi: Threonine aldolase | L-Threonine -> Acetaldehyde + Glycine | cytosol | 4.1.2.5 | WP_017296855.1 or WP_017302462.1 | -

Genes: WP_017296634.1, WP_017296855.1, WP_017302462.1